L-lysine degradation via saccharopine pathway in Gonapodya prolifera JEL478

Class: Amino-acid degradation. Proteins placed by automatic annotation (unreviewed entries).

Other members. Genes: M427DRAFT_52618 (A0A139ASM0), M427DRAFT_119187 (A0A139AXD2)
